Organism: Sequoiadendron giganteum
Source: MapMan bin assignment (PLAZA 5.0)

Hexose transporter (1):
SEGI_02886

Hexose transporter (2):
SEGI_10443, SEGI_16516

Inositol transporter (7):
SEGI_00690, SEGI_04241, SEGI_05161, SEGI_06197, SEGI_18841, SEGI_28011, SEGI_32183

Monosaccharide transporter (3):
SEGI_06912, SEGI_08528, SEGI_17402

Monosaccharide transporter (7):
SEGI_03145, SEGI_06366, SEGI_09734, SEGI_10982, SEGI_21018, SEGI_29590, SEGI_35434

Monosaccharide transporter (13):
SEGI_10830 SEGI_26120 SEGI_32712 SEGI_19012 SEGI_41213 SEGI_40347 SEGI_10951 SEGI_26204 SEGI_22531 SEGI_14885 SEGI_11199 SEGI_01103 SEGI_29240

Polyol/monosaccharide transporter (9):
SEGI_06774, SEGI_10785, SEGI_13720, SEGI_23286, SEGI_25578, SEGI_33470, SEGI_37773, SEGI_40667, SEGI_41378

MapMan bin: Solute transport > carrier-mediated transport > MFS superfamily > SP family
Identifier: 24.2.2.1
Parent bin: Solute transport > carrier-mediated transport > MFS superfamily
Child terms with annotated genes: Solute transport > carrier-mediated transport > MFS superfamily > SP family > hexose transporter (SGB/GlcT) (1); Solute transport > carrier-mediated transport > MFS superfamily > SP family > hexose transporter (VGT) (2); Solute transport > carrier-mediated transport > MFS superfamily > SP family > inositol transporter (INT) (7); Solute transport > carrier-mediated transport > MFS superfamily > SP family > monosaccharide transporter (AZT) (3); Solute transport > carrier-mediated transport > MFS superfamily > SP family > monosaccharide transporter (ERD6) (7); Solute transport > carrier-mediated transport > MFS superfamily > SP family > monosaccharide transporter (STP) (13); Solute transport > carrier-mediated transport > MFS superfamily > SP family > polyol/monosaccharide transporter (PLT) (9)
